# Mismatch repair - Candidatus Chlorohelix allophototropha
KEGG pathway call03430
Organism: Candidatus Chlorohelix allophototropha (Prokaryotes > Bacteria > Chloroflexota > Chlorohelix)
The steps and any description are KEGG's general ones. This genome's genes are matched to them by orthology.
Class: Genetic Information Processing > Replication and repair

[Genes]
mutS (OZ401_000108): DNA mismatch repair protein MutS [K03555]
OZ401_002448: endonuclease MutS2 [K07456]
mutL (OZ401_001215): DNA mismatch repair endonuclease MutL [K03572]
OZ401_001155: ATP-dependent helicase [K03657; EC 5.6.2.4]
OZ401_002320: UvrD-helicase domain-containing protein [K03657; EC 5.6.2.4]
xseA (OZ401_002492): exodeoxyribonuclease VII large subunit [K03601; EC 3.1.11.6]
xseB (OZ401_000041): exodeoxyribonuclease VII small subunit [K03602; EC 3.1.11.6]
recJ (OZ401_000921): single-stranded-DNA-specific exonuclease RecJ [K07462; EC 3.1.-.-]
OZ401_000903: single-stranded DNA-binding protein [K03111]
OZ401_004998: single-stranded DNA-binding protein [K03111]
OZ401_002915: DNA polymerase III subunit alpha [K02337; EC 2.7.7.7]
dnaN (OZ401_000081): DNA polymerase III subunit beta [K02338; EC 2.7.7.7]
dnaX (OZ401_000172): DNA polymerase III subunit gamma/tau [K02343; EC 2.7.7.7]
holA (OZ401_000961): DNA polymerase III subunit delta [K02340; EC 2.7.7.7]
holB (OZ401_004393): DNA polymerase III subunit delta' [K02341; EC 2.7.7.7]
OZ401_002332: 3'-5' exonuclease [K02342; EC 2.7.7.7]
OZ401_003295: GIY-YIG nuclease family protein [K02342; EC 2.7.7.7]
OZ401_003559: hypothetical protein [K02342; EC 2.7.7.7]
ligA (OZ401_000082): NAD-dependent DNA ligase LigA [K01972; EC 6.5.1.2]
